3,4-dihydroxybenzoate biosynthesis in Saccharopolyspora terrae

Class: Aromatic compound metabolism. Proteins placed by automatic annotation (unreviewed entries).

Sub-pathway: 3,4-dihydroxybenzoate from 3-dehydroquinate
Step 2 of 2: 3-dehydroshikimate dehydratase (EC 4.2.1.118). Genes: E1181_17860 (A0A4R4VQE5)
  3-dehydroshikimate = 3,4-dihydroxybenzoate + H2O [RHEA:24848]
